Organism: Microvirga lotononidis. Proteins placed by automatic annotation (unreviewed entries).

Member: 3-hydroxyisobutyrate dehydrogenase (EC 1.1.1.31). Genes: MicloDRAFT_00036240 (I4YSX8)
  3-hydroxy-2-methylpropanoate + NAD(+) = 2-methyl-3-oxopropanoate + NADH + H(+) [RHEA:17681]

Pathway: L-valine degradation (amino-acid degradation) in Microvirga lotononidis.
